Coenzyme metabolism > S-adenosyl methionine (SAM) cycle
Setaria italica, MapMan bin assignment (PLAZA 5.0)

Identifier: 7.3
Parent bin: Coenzyme metabolism
Child terms with annotated genes: Coenzyme metabolism > S-adenosyl methionine (SAM) cycle > S-adenosyl methionine synthetase (3); Coenzyme metabolism > S-adenosyl methionine (SAM) cycle > S-adenosyl homocysteine hydrolase (2)

Coenzyme metabolism > S-adenosyl methionine (SAM) cycle > S-adenosyl methionine synthetase (3):
Seita.5G030700 Seita.3G053400 Seita.5G154800

Coenzyme metabolism > S-adenosyl methionine (SAM) cycle > S-adenosyl homocysteine hydrolase (2):
- Seita.1G277600
- Seita.6G085800
